GDP-L-fucose biosynthesis via de novo pathway in Postia placenta MAD-698-R-SB12

Class: Nucleotide-sugar biosynthesis. Proteins placed by automatic annotation (unreviewed entries).

Other members. Genes: POSPLADRAFT_1173649 (A0A1X6MP95), POSPLADRAFT_1067550 (A0A1X6MPV2)
